A KEGG organism pathway
Organism: Carettochelys insculpta (pitted-shelled turtle) (Eukaryotes > Animals > Reptiles > Testudines)
Projected from a reference pathway through KEGG orthologs, so not all of it need apply to this organism.
Only part of this genome's gene assignments is listed here.

## Reaction sequence 1
1. Lactosylceramide => GM3. CMP-N-acetylneuraminate + Lactosylceramide <=> CMP + GM3 (R05937, EC 2.4.3.9). Catalysed by lactosylceramide alpha-2,3-sialyltransferase (sialyltransferase 9): ST3GAL5 (142012336).
2. GM3 => GD3. CMP-N-acetylneuraminate + GM3 <=> CMP + GD3 (R05940, EC 2.4.3.8). Catalysed by alpha-N-acetylneuraminate alpha-2,8-sialyltransferase (sialyltransferase 8A): ST8SIA1 (142015309).
3. GD3 => GT3. CMP-N-acetylneuraminate + GD3 <=> CMP + GT3 (R05947, EC 2.4.3.8). Catalysed by alpha-N-acetyl-neuraminate alpha-2,8-sialyltransferase (sialyltransferase 8E): ST8SIA5 (142013251); alpha-N-acetylneuraminate alpha-2,8-sialyltransferase (sialyltransferase 8A): ST8SIA1.

## Further reactions
Lactosylceramide => GA2. UDP-N-acetyl-D-galactosamine + Lactosylceramide <=> UDP + GA2 (R05938, EC 2.4.1.92). Catalysed by (N-Acetylneuraminyl)-galactosylglucosylceramide N-acetylgalactosaminyltransferase: B4GALNT1 (142003184).
GA2 => Asialo-GM1. UDP-D-galactose + GA2 <=> UDP + Asialo-GM1 (R05956, EC 2.4.1.62). Catalysed by ganglioside galactosyltransferase: B3GALT4 (142024705).
Asialo-GM1 => GM1b. CMP-N-acetylneuraminate + Asialo-GM1 <=> CMP + GM1b (R05957, EC 2.4.3.2). Catalysed by beta-galactoside alpha-2,3-sialyltransferase (sialyltransferase 4A): ST3GAL1 (142009106); beta-galactoside alpha-2,3-sialyltransferase (sialyltransferase 4B): ST3GAL2 (142020909).
GM1b => GD1c. CMP-N-acetylneuraminate + GM1b <=> CMP + GD1c (R05958). Catalysed by alpha-N-acetyl-neuraminate alpha-2,8-sialyltransferase (sialyltransferase 8E): ST8SIA5.
GM1b => GD1a. CMP-N-acetylneuraminate + GM1b <=> CMP + GD1a (R05959, EC 2.4.3.7). Catalysed by N-acetylgalactosaminide alpha-2,6-sialyltransferase (sialyltransferase 7C): ST6GALNAC3 (142017730); N-acetylgalactosaminide alpha-2,6-sialyltransferase (sialyltransferase 7D): ST6GALNAC4 (142023972); N-acetylgalactosaminide alpha-2,6-sialyltransferase (sialyltransferase 7E): ST6GALNAC5 (142017972).
GM3 => GM2. UDP-N-acetyl-D-galactosamine + GM3 <=> UDP + GM2 (R05939, EC 2.4.1.92). Catalysed by (N-Acetylneuraminyl)-galactosylglucosylceramide N-acetylgalactosaminyltransferase: B4GALNT1.
GM2 => GM1. UDP-D-galactose + GM2 <=> UDP + GM1 (R05941, EC 2.4.1.62). Catalysed by ganglioside galactosyltransferase: B3GALT4.
GM1 => GD1a. CMP-N-acetylneuraminate + GM1 <=> CMP + GD1a (R05942, EC 2.4.3.2). Catalysed by beta-galactoside alpha-2,3-sialyltransferase (sialyltransferase 4A): ST3GAL1; beta-galactoside alpha-2,3-sialyltransferase (sialyltransferase 4B): ST3GAL2.
GD1a => GT1a. CMP-N-acetylneuraminate + GD1a <=> CMP + GT1a (R05943, EC 2.4.3.-). Catalysed by alpha-N-acetyl-neuraminate alpha-2,8-sialyltransferase (sialyltransferase 8E): ST8SIA5.
GM1 => GM2. GM1 + H2O <=> GM2 + D-Galactose (R06010, EC 3.2.1.23). Catalysed by beta-galactosidase: GLB1 (142009732).
GM2 => GM3. GM2 + H2O <=> GM3 + N-Acetyl-D-galactosamine (R06004, EC 3.2.1.52). Catalysed by hexosaminidase: HEXB (142013699), HEXA (142019679).
GD3 => GD2. UDP-N-acetyl-D-galactosamine + GD3 <=> UDP + GD2 (R05946, EC 2.4.1.92). Catalysed by (N-Acetylneuraminyl)-galactosylglucosylceramide N-acetylgalactosaminyltransferase: B4GALNT1.
GD2 => GD1b. UDP-D-galactose + GD2 <=> UDP + GD1b (R05948, EC 2.4.1.62). Catalysed by ganglioside galactosyltransferase: B3GALT4.
GD1b => GT1b. CMP-N-acetylneuraminate + GD1b <=> CMP + GT1b (R05949, EC 2.4.3.2). Catalysed by beta-galactoside alpha-2,3-sialyltransferase (sialyltransferase 4A): ST3GAL1; beta-galactoside alpha-2,3-sialyltransferase (sialyltransferase 4B): ST3GAL2.
GT1b => GQ1b. CMP-N-acetylneuraminate + GT1b <=> CMP + GQ1b (R05950, EC 2.4.99.-). Catalysed by alpha-N-acetyl-neuraminate alpha-2,8-sialyltransferase (sialyltransferase 8E): ST8SIA5.
GT3 => GT2. UDP-N-acetyl-D-galactosamine + GT3 <=> UDP + GT2 (R05952, EC 2.4.1.92). Catalysed by (N-Acetylneuraminyl)-galactosylglucosylceramide N-acetylgalactosaminyltransferase: B4GALNT1.
GT2 => GT1c. UDP-D-galactose + GT2 <=> UDP + GT1c (R05953, EC 2.4.1.62). Catalysed by ganglioside galactosyltransferase: B3GALT4.

## Other genes on the map
SLC33A1 (142018257): MFS transporter, PAT family, solute carrier family 33 (acetyl-CoA transportor), member 1 [K03372; EC 2.3.1.-]

Name of this pathway: Glycosphingolipid biosynthesis - ganglio series - Carettochelys insculpta (pitted-shelled turtle)
KEGG pathway ciz00604
Class: Metabolism > Glycan biosynthesis and metabolism

## Modules complete in this genome
Glycosphingolipid biosynthesis, ganglio series, LacCer => GT3 (M00069)
